Organism: Amycolatopsis rifamycinica. Proteins placed by automatic annotation (unreviewed entries).

Sub-pathway: (S)-malate from isocitrate
Step 2 of 2: malate synthase (EC 2.3.3.9). Genes: DV20_14945 (A0A066U1A1), DV20_16295 (A0A066UBD1)
  glyoxylate + acetyl-CoA + H2O = (S)-malate + CoA + H(+) [RHEA:18181]

Pathway: glyoxylate cycle (carbohydrate metabolism) in Amycolatopsis rifamycinica.
